Quorum sensing - Candidatus Tremblaya phenacola
KEGG pathway tpj02024
Organism: Candidatus Tremblaya phenacola (Prokaryotes > Bacteria > Betaproteobacteria > Tremblayella)
The steps and any description are KEGG's general ones. This genome's genes are matched to them by orthology.
Class: Cellular Processes > Cellular community - prokaryotes

Genes:
- trpE (TPPAVE_083): anthranilate synthase component I [K01657; EC 4.1.3.27]
- trpG (TPPAVE_082): glutamine amidotransferase of anthranilate synthase [K01658; EC 4.1.3.27]
- aroG (TPPAVE_029): phospho-2-dehydro-3-deoxyheptonate aldolase [K01626; EC 2.5.1.54]
